MapMan bin: Protein homeostasis > protein quality control > mitochondrial Hsp70 chaperone system > nucleotide exchange factor (MGE)
Species: Glycine max
Database: MapMan bin assignment (PLAZA 5.0)
Identifier: 19.1.3.3
Parent bin: Protein homeostasis > protein quality control > mitochondrial Hsp70 chaperone system

Genes assigned to this bin (3):
- LOC100798944 (grpE protein homolog 2, mitochondrial)
- LOC100803396 (grpE protein homolog 2, mitochondrial)
- LOC100812682 (protein grpE-like)
